Porphyrin and chlorophyll metabolism in Mycobacterium intracellulare MOTT-64
Subsystem of Path2Models BMID000000140280, a genome-scale metabolic model of Mycobacterium intracellulare MOTT-64. It holds 46 reactions and 31 genes.
The model assigns no subsystems; reactions are grouped by the KEGG pathway of their KEGG reaction, so a group may be only a fragment of its pathway. Arrows are two-way because the pipeline did not curate directions.

1. protoheme IX farnesyltransferase, EC 2.5.1.-
   H2O + heme b + Farnesyl diphosphate <-> diphosphate(3-) + ferroheme o  (intracellular)
   Genes: OCQ_RS15990 [OCQ_32880]
   KEGG R07411

2. R07412
   ferroheme o <-> heme a  (intracellular)
   Genes: OCQ_RS15975 [OCQ_32850]
   KEGG R07412

3. L-glutamate:tRNA(Glu) ligase (AMP-forming), EC 6.1.1.17, 6.1.1.24
   ATP + L-glutamate + tRNA(Glu) <-> diphosphate(3-) + AMP + L-glutamyl-tRNA(Glu)  (intracellular)
   Genes: gltX [OCQ_37810]
   KEGG R05578

4. L-glutamate-semialdehyde: NADP+ oxidoreductase(L-glutamyl-tRNA(Glu)-forming), EC 1.2.1.70
   H(+) + NADPH + L-glutamyl-tRNA(Glu) <-> (S)-4-amino-5-oxopentanoic acid zwitterion + NADP(+) + tRNA(Glu)  (intracellular)
   Genes: OCQ_RS22615 [OCQ_46400]
   KEGG R04109

5. (S)-4-Amino-5-oxopentanoate 4,5-aminomutase, EC 5.4.3.8
   5-aminolevulinate <-> (S)-4-amino-5-oxopentanoic acid zwitterion  (intracellular)
   Genes: hemL [OCQ_46190]
   KEGG R02272

6. R05812, EC 1.3.1.54
   H(+) + cobalt-precorrin-6A + NADPH <-> NADP(+) + cobalt-dihydro-precorrin 6  (intracellular)
   Genes: OCQ_RS11200 [OCQ_22770]
   KEGG R05812

7. precorrin-6Y:NADP+ oxidoreductase, EC 1.3.1.54
   H(+) + H(+) + precorrin-6A + NADPH <-> NADP(+) + precorrin-6B  (intracellular)
   Genes: OCQ_RS11200 [OCQ_22770]
   KEGG R05150

8. S-Adenosyl-L-methionine:1-precorrin-6Y C5,15-methyltransferase (C-12-decarboxylating), EC 2.1.1.132
   2 H(+) + CO(2) + precorrin-8X(7-) + 2 S-adenosyl-L-homocysteine <-> 2 S-adenosyl-L-methionine + precorrin-6B  (intracellular)
   Genes: OCQ_RS11190 [OCQ_22750]
   KEGG R05149

9. coproporphyrinogen-III:S-adenosyl-L-methionine oxidoreductase(decarboxylating), EC 1.3.99.22
   2 CO(2) + 2 5'-deoxyadenosine + protoporphyrinogen(2-) + 2 L-methionine zwitterion <-> 2 S-adenosyl-L-methionine + coproporphyrinogen III(4-)  (intracellular)
   Genes: hemW [OCQ_16110]
   KEGG R06895

10. S-adenosyl-L-methionine:uroporphyrin-III C-methyltransferase, EC 2.1.1.107
   H(+) + 2 S-adenosyl-L-homocysteine + dihydrosirohydrochlorin <-> 2 S-adenosyl-L-methionine + uroporphyrinogen III(8-)  (intracellular)
   Genes: cobA [OCQ_36510] or OCQ_RS22605 [OCQ_46380]
   KEGG R03194

11. S-adenosyl-L-methionine:cobalt-factor-II C20-methyltransferase, EC 2.1.1.151
   H(+) + S-adenosyl-L-homocysteine + cobalt-factor III <-> S-adenosyl-L-methionine + cobalt-sirohydrochlorin  (intracellular)
   Genes: OCQ_RS11215 [OCQ_22800]
   KEGG R05808

12. R05809, EC 2.1.1.131
   S-adenosyl-L-homocysteine + cobalt-precorrin 4 <-> S-adenosyl-L-methionine + cobalt-precorrin 3  (intracellular)
   Genes: OCQ_RS11215 [OCQ_22800]
   KEGG R05809

13. cobalt-precorrin-4 methyltransferase, EC 2.1.1.133
   H(+) + S-adenosyl-L-homocysteine + cobalt-precorrin 5 <-> S-adenosyl-L-methionine + cobalt-precorrin 4  (intracellular)
   Genes: cobM [OCQ_22760]
   KEGG R05810

14. S-adenosyl-L-methionine:precorrin-4 C20-methyltransferase, EC 2.1.1.130
   H(+) + precorrin-3A(7-) + S-adenosyl-L-homocysteine <-> S-adenosyl-L-methionine + dihydrosirohydrochlorin  (intracellular)
   Genes: OCQ_RS11215 [OCQ_22800]
   KEGG R03948

15. S-adenosyl-L-methionine:precorrin-3B C17-methyltransferase, EC 2.1.1.131
   2 H(+) + precorrin-4(8-) + S-adenosyl-L-homocysteine <-> precorrin-3B(7-) + S-adenosyl-L-methionine  (intracellular)
   Genes: OCQ_RS11215 [OCQ_22800]
   KEGG R05180

16. S-adenosyl-L-methionine:precorrin-4 C11 methyltransferase, EC 2.1.1.133
   H(+) + precorrin-5(8-) + S-adenosyl-L-homocysteine <-> precorrin-4(8-) + S-adenosyl-L-methionine  (intracellular)
   Genes: cobM [OCQ_22760]
   KEGG R05181

17. R05219, EC 2.1.1.152
   2 H(+) + precorrin-6A + S-adenosyl-L-homocysteine + acetate <-> precorrin-5(8-) + S-adenosyl-L-methionine + H2O  (intracellular)
   Genes: cobF [OCQ_09460]
   KEGG R05219

18. precorrin-3A,NADH:oxygen oxidoreductase (20-hydroxylating), EC 1.14.13.83
   H(+) + NADH(2-) + precorrin-3A(7-) + dioxygen <-> precorrin-3B(7-) + H2O + NAD(+)  (intracellular)
   Genes: cobG [OCQ_22820]
   KEGG R05217

19. S-Adenosyl-L-methionine:uroporphyrin-III C-methyltransferase, EC 1.3.1.76, 2.1.1.107
   H(+) + NADH(2-) + sirohydrochlorin <-> NAD(+) + dihydrosirohydrochlorin  (intracellular)
   Genes: cobA [OCQ_36510]
   KEGG R03947

20. Uroporphyrinogen-III carboxy-lyase, EC 4.1.1.37
   4 H(+) + uroporphyrinogen III(8-) <-> 4 CO(2) + coproporphyrinogen III(4-)  (intracellular)
   Genes: hemE [OCQ_35260]
   KEGG R03197

21. Uroporphyrinogen I carboxy-lyase, EC 4.1.1.37
   4 H(+) + uroporphyrinogen I <-> 4 CO(2) + coproporphyrinogen I  (intracellular)
   Genes: hemE [OCQ_35260]
   KEGG R04972

22. Coproporphyrinogen:oxygen oxidoreductase(decarboxylating), EC 1.3.3.3
   2 H(+) + dioxygen + coproporphyrinogen III(4-) <-> 2 CO(2) + 2 H2O + protoporphyrinogen(2-)  (intracellular)
   Genes: hemW [OCQ_16110]
   KEGG R03220

23. protoporphyrinogen-IX:oxygen oxidoreductase, EC 1.3.3.4
   3 hydrogen peroxide + Protoporphyrin <-> protoporphyrinogen(2-) + 3 dioxygen  (intracellular)
   Genes: OCQ_RS17145 [OCQ_35250]
   KEGG R03222

24. protoporphyrinogen IX:menaquinone oxidoreductase, EC 1.3.5.3
   Protoporphyrin + 3 Menaquinol <-> protoporphyrinogen(2-) + 3 Menaquinone  (intracellular)
   Genes: OCQ_RS17145 [OCQ_35250]
   KEGG R09489

25. Hydroxymethylbilane hydro-lyase(cyclizing), EC 4.2.1.75
   H2O + uroporphyrinogen III(8-) <-> preuroporphyrinogen(8-)  (intracellular)
   Genes: OCQ_RS22605 [OCQ_46380] or OCQ_RS23925 [OCQ_49110]
   KEGG R03165

26. porphobilinogen:(4-[2-carboxyethyl]-3-[carboxymethyl]pyrrol-2-yl)methyltransferase (hydrolysing), EC 2.5.1.61, 4.2.1.24, 4.3.1.8
   H2O + 4 porphobilinogen(1-) <-> 4 NH4(+) + preuroporphyrinogen(8-)  (intracellular)
   Genes: hemC [OCQ_46390]
   KEGG R00084

27. R05222, EC 2.7.7.62
   H(+) + GTP + adenosylcobinamide phosphate(1-) <-> diphosphate(3-) + adenosylcobinamide-GDP  (intracellular)
   Genes: OCQ_RS10565 [OCQ_21440]
   KEGG R05222

28. R05223, EC 2.7.8.26
   H(+) + GMP(3-) + adenosylcobalamin <-> adenosylcobinamide-GDP + alpha-ribazole  (intracellular)
   Genes: OCQ_RS10555 [OCQ_21420]
   KEGG R05223

29. protoheme ferro-lyase (protoporphyrin-forming), EC 4.99.1.1
   2 H(+) + heme b <-> Fe(2+) + Protoporphyrin  (intracellular)
   Genes: OCQ_RS15600 [OCQ_32070]
   KEGG R00310

30. S-Adenosyl-L-methionine:uroporphyrin-III C-methyltransferase, EC 4.99.1.4
   H(+) + 2 H(+) + siroheme <-> Fe(2+) + sirohydrochlorin  (intracellular)
   Genes: cobA [OCQ_36510]
   KEGG R02864

31. Magnesium-protoporphyrin IX chelatase, EC 6.6.1.1
   H2O + ATP + Mg(2+) + Protoporphyrin <-> 3 H(+) + ADP + phosphate + Mg-protoporphyrin  (intracellular)
   Genes: OCQ_RS04770 [OCQ_09640] or OCQ_RS17795 [OCQ_36540]
   KEGG R03877

32. 5-aminolevulinate hydro-lyase (adding 5-aminolevulinate and cyclizing; porphobilinogen-forming), EC 4.2.1.24
   H(+) + 2 H2O + porphobilinogen(1-) <-> 2 5-aminolevulinate  (intracellular)
   Genes: hemB [OCQ_46370]
   KEGG R00036

33. Precorrin 8X 11,12-methylmutase, EC 5.4.1.2
   H(+) + precorrin-8X(7-) <-> hydrogenobyrinate  (intracellular)
   Genes: OCQ_RS11220 [OCQ_22810]
   KEGG R05177

34. R05224, EC 6.3.5.9
   2 H2O + 2 ATP + 2 L-glutamine zwitterion + hydrogenobyrinate <-> 2 H(+) + 2 ADP + 2 L-glutamate + 2 phosphate + hydrogenobyrinate a,c-diamide  (intracellular)
   Genes: OCQ_RS17785 [OCQ_36520]
   KEGG R05224

35. cobyrinate:L-glutamine amido-ligase (ADP-forming), EC 6.3.5.11
   2 H(+) + 2 ADP + 2 L-glutamate + 2 phosphate + cob(II)yrinic acid a,c diamide(4-) <-> cob(II)yrinate(6-) + 2 H2O + 2 ATP + 2 L-glutamine zwitterion  (intracellular)
   Genes: OCQ_RS17785 [OCQ_36520]
   KEGG R05815

36. R05814, EC 5.4.1.2
   cob(II)yrinate(6-) <-> cobalt-precorrin-8X  (intracellular)
   Genes: OCQ_RS11220 [OCQ_22810]
   KEGG R05814

37. R05225, EC 6.3.5.10
   4 H(+) + 4 ADP + adenosylcobyrate + 4 L-glutamate + 4 phosphate <-> adenosylcob(III)yrinate a,c-diamide + 4 H2O + 4 ATP + 4 L-glutamine zwitterion  (intracellular)
   Genes: OCQ_RS17875 [OCQ_36700]
   KEGG R05225

38. ATP:cob(I)yrinic acid-a,c-diamide Cobeta-adenosyltransferase, EC 2.5.1.17
   H(+) + ATP + Cob(I)yrinate a,c diamide <-> adenosylcob(III)yrinate a,c-diamide + triphosphate(4-)  (intracellular)
   Genes: cobO [OCQ_36530]
   KEGG R05220

39. ATP:cobinamide Cobeta-adenosyltransferase, EC 2.5.1.17
   H(+) + cob(I)inamide + ATP <-> triphosphate(4-) + adenosylcobinamide  (intracellular)
   Genes: cobO [OCQ_36530]
   KEGG R07268

40. R05221, EC 2.7.1.156
   H(+) + ADP + adenosylcobinamide phosphate(1-) <-> ATP + adenosylcobinamide  (intracellular)
   Genes: OCQ_RS10565 [OCQ_21440]
   KEGG R05221

41. R06558, EC 2.7.1.156
   H(+) + GTP + adenosylcobinamide <-> H(+) + GDP(2-) + adenosylcobinamide phosphate(1-)  (intracellular)
   Genes: OCQ_RS10565 [OCQ_21440]
   KEGG R06558

42. adenosylcobyric acid:(R)-1-aminopropan-2-yl phosphate ligase, EC 6.3.1.10
   H(+) + ADP + adenosylcobinamide phosphate(1-) + phosphate <-> (R)-1-ammoniopropan-2-yl phosphate(1-) + ATP + adenosylcobyrate  (intracellular)
   Genes: OCQ_RS10350 [OCQ_21010]
   KEGG R06529

43. adenosylcobyric acid:(R)-1-aminopropan-2-ol ligase (ADP-forming), EC 6.3.1.10
   H(+) + adenosylcobinamide + ADP + phosphate <-> (2R)-2-hydroxypropylammonium + ATP + adenosylcobyrate  (intracellular)
   Genes: OCQ_RS10350 [OCQ_21010]
   KEGG R07302

44. adenosylcobinamide amidohydrolase, EC 3.5.1.90
   H2O + adenosylcobinamide <-> (2R)-2-hydroxypropylammonium + adenosylcobyrate  (intracellular)
   Genes: OCQ_RS10350 [OCQ_21010]
   KEGG R05226

45. hydrogenobyrinic-acid-a,c-diamide:cobalt cobalt-ligase (ADP-forming), EC 6.6.1.2
   H2O + ATP + Co(2+) + hydrogenobyrinate a,c-diamide <-> 3 H(+) + ADP + phosphate + cob(II)yrinic acid a,c diamide(4-)  (intracellular)
   Genes: cobN [OCQ_22880]
   KEGG R05227

46. Nicotinate-nucleotide:dimethylbenzimidazole phospho-D-ribosyltransferase, EC 2.4.2.21
   H(+) + alpha-ribazole 5'-phosphate(2-) + nicotinate <-> 5,6-dimethylbenzimidazole + nicotinate beta-D-ribonucleotide  (intracellular)
   Genes: cobT [OCQ_21430]
   KEGG R04148

Genes: hemW, OCQ_RS15990, OCQ_RS15600, OCQ_RS04770, OCQ_RS17795, OCQ_RS17145, hemE, OCQ_RS22605, OCQ_RS23925, cobA, hemC, hemB, hemL, OCQ_RS22615, gltX, OCQ_RS11215, cobM, OCQ_RS11200, cobG, cobF, OCQ_RS11220, OCQ_RS17785, cobN, cobO, OCQ_RS17875, OCQ_RS10565, OCQ_RS10555, cobT, OCQ_RS15975, OCQ_RS10350, OCQ_RS11190